L-valine biosynthesis in Pedobacter frigoris

Class: Amino-acid biosynthesis. Proteins placed by automatic annotation (unreviewed entries).

Sub-pathway: L-valine from pyruvate
Step 1 of 4: acetolactate synthase (EC 2.2.1.6). Genes: ilvB (FA047_00255, A0A4U1CP14), ilvN (FA047_00250, A0A4U1CRR3)
  2 pyruvate + H(+) = (2S)-2-acetolactate + CO2 [RHEA:25249]
Step 2 of 4: ketol-acid reductoisomerase (NADP(+)) (EC 1.1.1.86); ketol-acid reductoisomerase [NAD(P)(+)] (EC 1.1.1.383). Genes: ilvC (FA047_00245, A0A4U1CS75)
  (2R)-2,3-dihydroxy-3-methylbutanoate + NADP(+) = (2S)-2-acetolactate + NADPH + H(+) [RHEA:22068]
  (2R,3R)-2,3-dihydroxy-3-methylpentanoate + NADP(+) = (S)-2-ethyl-2-hydroxy-3-oxobutanoate + NADPH + H(+) [RHEA:13493]
Step 3 of 4: dihydroxy-acid dehydratase (EC 4.2.1.9). Genes: ilvD (FA047_00260, A0A4U1CLA6)
  (2R)-2,3-dihydroxy-3-methylbutanoate = 3-methyl-2-oxobutanoate + H2O [RHEA:24809]
  (2R,3R)-2,3-dihydroxy-3-methylpentanoate = (S)-3-methyl-2-oxopentanoate + H2O [RHEA:27694]
Step 4 of 4: branched-chain-amino-acid transaminase (EC 2.6.1.42). Genes: FA047_10045 (A0A4U1CJG5)
  L-leucine + 2-oxoglutarate = 4-methyl-2-oxopentanoate + L-glutamate [RHEA:18321]
  L-isoleucine + 2-oxoglutarate = (S)-3-methyl-2-oxopentanoate + L-glutamate [RHEA:24801]
  L-valine + 2-oxoglutarate = 3-methyl-2-oxobutanoate + L-glutamate [RHEA:24813]
Step 4 of 4: branched-chain-amino-acid transaminase (EC 2.6.1.42). Genes: ilvE (FA047_00265, A0A4V5NZG3)
  L-valine + 2-oxoglutarate = 3-methyl-2-oxobutanoate + L-glutamate [RHEA:24813]
  L-leucine + 2-oxoglutarate = 4-methyl-2-oxopentanoate + L-glutamate [RHEA:18321]
  L-isoleucine + 2-oxoglutarate = (S)-3-methyl-2-oxopentanoate + L-glutamate [RHEA:24801]
